Peptidoglycan biosynthesis in unclassified Anaeroplasmataceae (metagenomic species pangenome msp_1856)
Subsystem of Gut microbiome atlas model msp_1856, a genome-scale metabolic model of unclassified Anaeroplasmataceae (metagenomic species pangenome msp_1856). It holds 5 reactions.
The model file names no subsystems; reactions are grouped by the subsystem or pathway that their identifiers have in BiGG, VMH, KEGG or MetaCyc, so a group may be only a fragment of its pathway.

1. Undecaprenyl-diphospho-N-acetylmuramoyl-(N-acetylglucosamine)- (rxn03407), EC 6.3.1.2
   ATP + NH3 + Undecaprenyl-diphospho-N-acetylmuramoyl-(N-acetylglucosamine)-L-alanyl-gamma-D-glutamyl-L-lysyl-D-alanyl-D-alanine -> ADP + Phosphate + H+ + Undecaprenyl-diphospho-N-acetylmuramoyl-(N-acetylglucosamine)-L-alanyl-D-isoglutaminyl-L-lysyl-D-alanyl-D-alanine  (cytosol)

2. Undecaprenyl-diphosphate phosphohydrolase (rxn03901), EC 3.6.1.27
   H2O + Bactoprenyl diphosphate -> Phosphate + H+ + Undecaprenylphosphate  (cytosol)

3. UDPMurAc(oyl-L-Ala-D-gamma-Glu-L-Lys-D-Ala-D-Ala):undecaprenyl- (rxn03903), EC 2.7.8.13
   Undecaprenylphosphate + UDPMurAc(oyl-L-Ala-D-gamma-Glu-L-Lys-D-Ala-D-Ala) <-> UMP + MurAc(oyl-L-Ala-D-gamma-Glu-L-Lys-D-Ala-D-Ala)-diphospho- undecaprenol  (cytosol)

4. UDPMurAc(oyl-L-Ala-D-gamma-Glu-L-Lys-D-Ala-D-Ala):undecaprenyl- (rxn03904), EC 2.7.8.13
   Undecaprenylphosphate + UDP-N-acetylmuramoyl-L-alanyl-D-glutamyl-6-carboxy-L-lysyl-D-alanyl- D-alanine <-> UMP + Undecaprenyl-diphospho-N-acetylmuramoyl-L-alanyl-D-glutamyl-meso-2-6-diaminopimeloyl-D-alanyl-D-alanine  (cytosol)

5. UDP-N-acetylglucosamine-N-acetylmuramyl-(pentapeptide)pyrophosphoryl-undecaprenol N-acetylglucosamine transferase (rxn03408), EC 2.4.1.227
   UDP-N-acetylglucosamine + Undecaprenyl-diphospho-N-acetylmuramoyl-L-alanyl-D-glutamyl-meso-2-6-diaminopimeloyl-D-alanyl-D-alanine <-> UDP + Undecaprenyl-diphospho-N-acetylmuramoyl--N-acetylglucosamine-L-ala-D-glu-meso-2-6-diaminopimeloyl-D-ala-D-ala  (cytosol)